Organism: Corallococcus interemptor. Proteins placed by automatic annotation (unreviewed entries).

Sub-pathway: glutathione from L-cysteine and L-glutamate
Step 2 of 2: glutathione synthase (EC 6.3.2.3). Genes: gshB (D7X96_16135, A0A3A8QKS8)
  gamma-L-glutamyl-L-cysteine + glycine + ATP = glutathione + ADP + phosphate + H(+) [RHEA:13557]

Pathway: glutathione biosynthesis (sulfur metabolism) in Corallococcus interemptor.
